# Chromatin organisation > post-translational histone modification > histone lysine methylation > JmjC group histone demethylase activities > histone demethylase (PKDM8)

Organism: Fragaria vesca
Source: MapMan bin assignment (PLAZA 5.0)

Genes assigned to this bin (1):
- FvH4_5g22980

Identifier: 12.3.3.8.5
Parent bin: Chromatin organisation > post-translational histone modification > histone lysine methylation > JmjC group histone demethylase activities
